A KEGG organism pathway
Organism: Clostridiales bacterium FE2010 (Prokaryotes > Bacteria > Clostridia > unclassified Eubacteriales)
The steps and any description are KEGG's general ones. This genome's genes are matched to them by orthology.

## Reaction sequence 1
1. Chorismate => Anthranilate. Chorismate + Ammonia <=> Anthranilate + Pyruvate + H2O (R00985, EC 4.1.3.27). Catalysed by anthranilate synthase component I: trpE (JS518_09980); anthranilate synthase component II: JS518_09975. Alternatively: Chorismate + L-Glutamine <=> Anthranilate + Pyruvate + L-Glutamate (R00986, EC 4.1.3.27). Catalysed by anthranilate synthase component I: trpE; anthranilate synthase component II: JS518_09975.
2. Anthranilate <=> N-(5-Phospho-D-ribosyl)anthranilate. N-(5-Phospho-D-ribosyl)anthranilate + Diphosphate <=> Anthranilate + 5-Phospho-alpha-D-ribose 1-diphosphate (R01073, EC 2.4.2.18). Catalysed by anthranilate phosphoribosyltransferase: trpD (JS518_09970).
3. N-(5-Phospho-D-ribosyl)anthranilate <=> 1-(2-Carboxyphenylamino)-1-deoxy-D-ribulose 5-phosphate (R03509, EC 5.3.1.24). Catalysed by phosphoribosylanthranilate isomerase: JS518_09960.
4. 1-(2-Carboxyphenylamino)-1-deoxy-D-ribulose 5-phosphate <=> Indoleglycerol phosphate. 1-(2-Carboxyphenylamino)-1-deoxy-D-ribulose 5-phosphate <=> Indoleglycerol phosphate + CO2 + H2O (R03508, EC 4.1.1.48). Catalysed by indole-3-glycerol phosphate synthase: trpC (JS518_09965).
5. Indoleglycerol phosphate <=> L-Tryptophan. L-Serine + Indoleglycerol phosphate <=> L-Tryptophan + D-Glyceraldehyde 3-phosphate + H2O (R02722, EC 4.2.1.20). Catalysed by tryptophan synthase alpha chain: JS518_09950; tryptophan synthase beta chain: trpB (JS518_09955); tryptophan synthase beta chain: JS518_15360.

## Reaction sequence 2 (genes listed for only part of it)
1. Phosphoenolpyruvate + D-Erythrose 4-phosphate => 2-Dehydro-3-deoxy-D-arabino-heptonate 7-phosphate. Phosphoenolpyruvate + D-Erythrose 4-phosphate + H2O <=> 2-Dehydro-3-deoxy-D-arabino-heptonate 7-phosphate + Orthophosphate (R01826, EC 2.5.1.54). Catalysed by 3-deoxy-7-phosphoheptulonate synthase: JS518_15550; 3-deoxy-7-phosphoheptulonate synthase: aroF (JS518_10335).
2. 2-Dehydro-3-deoxy-D-arabino-heptonate 7-phosphate => 3-Dehydroquinate. 2-Dehydro-3-deoxy-D-arabino-heptonate 7-phosphate <=> 3-Dehydroquinate + Orthophosphate (R03083, EC 4.2.3.4). Catalysed by 3-dehydroquinate synthase: aroB (JS518_08580).
3. 3-Dehydroquinate <=> 3-Dehydroshikimate. 3-Dehydroquinate <=> 3-Dehydroshikimate + H2O (R03084, EC 4.2.1.10). Catalysed by 3-dehydroquinate dehydratase II: aroQ (JS518_08595).
4. 3-Dehydroshikimate <=> Shikimate. Reaction R02413. No gene is listed for this step.
5. Shikimate => Shikimate 3-phosphate. ATP + Shikimate <=> ADP + Shikimate 3-phosphate (R02412, EC 2.7.1.71). Catalysed by shikimate kinase: JS518_11725.
6. Shikimate 3-phosphate <=> 5-O-(1-Carboxyvinyl)-3-phosphoshikimate. Phosphoenolpyruvate + Shikimate 3-phosphate <=> Orthophosphate + 5-O-(1-Carboxyvinyl)-3-phosphoshikimate (R03460, EC 2.5.1.19). Catalysed by 3-phosphoshikimate 1-carboxyvinyltransferase: JS518_08600.
7. 5-O-(1-Carboxyvinyl)-3-phosphoshikimate => Chorismate. 5-O-(1-Carboxyvinyl)-3-phosphoshikimate <=> Chorismate + Orthophosphate (R01714, EC 4.2.3.5). Catalysed by chorismate synthase: aroC (JS518_08585).

## Reaction sequence 3
1. Chorismate <=> Prephenate (R01715, EC 5.4.99.5). Catalysed by chorismate mutase / prephenate dehydratase: pheA (JS518_10325).
2. Prephenate <=> 3-(4-Hydroxyphenyl)pyruvate. Prephenate + NAD+ <=> 3-(4-Hydroxyphenyl)pyruvate + CO2 + NADH + H+ (R01728, EC 1.3.1.12). Catalysed by prephenate dehydrogenase: JS518_10330.
3. 3-(4-Hydroxyphenyl)pyruvate <=> L-Tyrosine. L-Tyrosine + 2-Oxoglutarate <=> 3-(4-Hydroxyphenyl)pyruvate + L-Glutamate (R00734, EC 2.6.1.9). Catalysed by histidinol-phosphate aminotransferase: JS518_02765.

## Further reactions
- Prephenate => Phenylpyruvate. Prephenate <=> Phenylpyruvate + H2O + CO2 (R01373, EC 4.2.1.51, 4.2.1.91). Catalysed by cyclohexadienyl dehydratase: JS518_07815; chorismate mutase / prephenate dehydratase: pheA.
- Phenylpyruvate <=> L-Phenylalanine. L-Phenylalanine + 2-Oxoglutarate <=> Phenylpyruvate + L-Glutamate (R00694, EC 2.6.1.9). Catalysed by histidinol-phosphate aminotransferase: JS518_02765.
- L-Arogenate => L-Phenylalanine. L-Arogenate <=> L-Phenylalanine + H2O + CO2 (R00691, EC 4.2.1.51, 4.2.1.91). Catalysed by cyclohexadienyl dehydratase: JS518_07815; chorismate mutase / prephenate dehydratase: pheA.
- Indoleglycerol phosphate <=> Indole. Indoleglycerol phosphate <=> Indole + D-Glyceraldehyde 3-phosphate (R02340, EC 4.2.1.20). Catalysed by tryptophan synthase alpha chain: JS518_09950; tryptophan synthase beta chain: trpB; tryptophan synthase beta chain: JS518_15360.
- Indole => L-Tryptophan. L-Serine + Indole <=> L-Tryptophan + H2O (R00674, EC 4.2.1.20). Catalysed by tryptophan synthase alpha chain: JS518_09950; tryptophan synthase beta chain: trpB; tryptophan synthase beta chain: JS518_15360.

## Compounds on the reference map, across all species
Phosphoenolpyruvate; L-Tryptophan; L-Phenylalanine; L-Tyrosine; Anthranilate; 5-Phospho-alpha-D-ribose 1-diphosphate; Phenylpyruvate; 3,4-Dihydroxybenzoate; Chorismate; Prephenate; D-Erythrose 4-phosphate; Quinate; D-Fructose 1,6-bisphosphate; L-Aspartate 4-semialdehyde; Indole; Shikimate; 3-Hydroxybenzoate; L-Arogenate; 3-Dehydroquinate; D-Fructose 1-phosphate; 3-(4-Hydroxyphenyl)pyruvate; 5-O-(1-Carboxyvinyl)-3-phosphoshikimate; 1-(2-Carboxyphenylamino)-1-deoxy-D-ribulose 5-phosphate; 3-Dehydroshikimate; Shikimate 3-phosphate; Indoleglycerol phosphate; N-(5-Phospho-D-ribosyl)anthranilate; 2-Dehydro-3-deoxy-D-arabino-heptonate 7-phosphate; 6-Deoxy-5-ketofructose 1-phosphate; 2-Amino-3,7-dideoxy-D-threo-hept-6-ulosonic acid; L-Homophenylalanine; 2-Oxo-4-phenylbutyric acid; 2-Benzylmalic acid; 3-Benzylmalic acid; (4R,5R)-4,5-Dihydroxycyclohexa-1(6),2-diene-1-carboxylate

This pathway is Phenylalanine, tyrosine and tryptophan biosynthesis - Clostridiales bacterium FE2010.
KEGG pathway cbaf00400
Class: Metabolism > Amino acid metabolism

## Modules complete in this genome
- Tryptophan biosynthesis, chorismate => tryptophan (M00023)

## Related pathways
- Glycolysis / Gluconeogenesis; Pentose phosphate pathway; Tyrosine metabolism; Phenylalanine metabolism; Benzoate degradation; Tryptophan metabolism; Carbon fixation by Calvin cycle; Folate biosynthesis
